S-adenosyl-L-methionine biosynthesis in Rariglobus hedericola

Class: Amino-acid biosynthesis. Proteins placed by automatic annotation (unreviewed entries).

Sub-pathway: S-adenosyl-L-methionine from L-methionine
Step 1 of 1: methionine adenosyltransferase (EC 2.5.1.6). Genes: metK (FPL22_03360, A0A556QNY0)
  L-methionine + ATP + H2O = S-adenosyl-L-methionine + phosphate + diphosphate [RHEA:21080]
